Pyruvate fermentation to lactate in Haloferax gibbonsii ATCC 33959

Class: Fermentation. Proteins placed by automatic annotation (unreviewed entries).

Sub-pathway: (S)-lactate from pyruvate
Step 1 of 1: L-lactate dehydrogenase (EC 1.1.1.27). Genes: C454_06447 (M0HLF9)
  (S)-lactate + NAD(+) = pyruvate + NADH + H(+) [RHEA:23444]
